Ethanolamine degradation in Catalinimonas alkaloidigena

Class: Amine and polyamine degradation. Proteins placed by automatic annotation (unreviewed entries).

Member: ethanolamine ammonia-lyase (EC 4.3.1.7). Genes: eutB (SAMN05421823_102358, A0A1G9AMW7), eutC (SAMN05421823_102357, A0A1G9AMY9)
  ethanolamine = acetaldehyde + NH4(+) [RHEA:15313]
